EMBL GEMs Streptomyces thermoautotrophicus UBT1: Glutamate metabolism
Organism: Streptomyces thermoautotrophicus UBT1
3 reactions and 4 genes.
The model file names no subsystems; reactions are grouped by the subsystem or pathway that their identifiers have in BiGG, VMH, KEGG or MetaCyc, so a group may be only a fragment of its pathway.

1. Glutamine synthetase (GLNS), EC 6.3.1.2
   ATP + L-Glutamate + Ammonium → ADP + L-Glutamine + H+ + Phosphate  (cytosol)
   Genes: WP_079046029.1

2. Glutamate synthase (NADPH) (GLUSy), EC 1.4.1.13
   2-Oxoglutarate + L-Glutamine + H+ + NADPH → 2 L-Glutamate + NADP+  (cytosol)
   Genes: WP_066885880.1 and WP_066885883.1

3. Glutamate dehydrogenase  NAD (GLUDxi), EC 1.4.1.4
   L-Glutamate + H2O + NAD+ → 2-Oxoglutarate + H+ + NADH + Ammonium  (cytosol)
   Genes: WP_067070000.1